A KEGG organism pathway
Organism: Microbacterium sufflavum (Prokaryotes > Bacteria > Actinomycetota > Microbacterium)
Derived from the reference map by orthology, which does not show that the pathway is active here.
Only part of this genome's gene assignments is listed here.

[Reactions]
* D-Glucose 1-phosphate <=> D-Glucose 6-phosphate (R08639, EC 5.4.2.2). Catalysed by phosphoglucomutase: pgm (KV394_02405).
* D-Glucose => D-Glucose 6-phosphate. ATP + D-Glucose <=> ADP + D-Glucose 6-phosphate (R00299, EC 2.7.1.2). Catalysed by glucokinase: KV394_12765.

The pathway described above: Streptomycin biosynthesis - Microbacterium sufflavum
KEGG pathway msuf00521
Class: Metabolism > Biosynthesis of other secondary metabolites
